# Isoquinoline alkaloid biosynthesis - Taurulus bubalis (long-spined sea-scorpion)
KEGG pathway tbu00950
Organism: Taurulus bubalis (long-spined sea-scorpion)
Projected from a reference pathway through KEGG orthologs, so not all of it need apply to this organism.
Only part of this genome's gene assignments is listed here.
Class: Metabolism > Biosynthesis of other secondary metabolites

## Reactions
* Dopamine => 3,4-Dihydroxyphenylacetaldehyde. Dopamine + H2O + Oxygen <=> 3,4-Dihydroxyphenylacetaldehyde + Ammonia + Hydrogen peroxide (R04300, EC 1.4.3.21). Catalysed by primary-amine oxidase: aoc2 (306749483).
* L-Tyrosine => 3-(4-Hydroxyphenyl)pyruvate. L-Tyrosine + 2-Oxoglutarate <=> 3-(4-Hydroxyphenyl)pyruvate + L-Glutamate (R00734, EC 2.6.1.1, 2.6.1.5). Catalysed by tyrosine aminotransferase: tat (306741535); aspartate aminotransferase, mitochondrial: LOC306734980 (306734980).
